Peptide metabolism in Delphinapterus leucas
Subsystem of 9749 (GEMsforTrophicLevels), a genome-scale metabolic model of Delphinapterus leucas. It holds 242 reactions.

1. Metabolism (Formation/Degradation) of AlaArgCys (ALAARGCYSr)
   2 H2O + Alanyl-Arginyl-Cysteine <=> alanine + arginine + cysteine  (cytosol)

2. Metabolism (Formation/Degradation) of AlaArgGly (ALAARGGLYr)
   2 H2O + Alanyl-Arginyl-Glycine <=> alanine + arginine + glycine  (cytosol)

3. Metabolism (Formation/Degradation) of AlaAsnLeu (ALAASNLEUr)
   2 H2O + Alanyl-Asparaginyl-Leucine <=> alanine + asparagine + leucine  (cytosol)

4. Metabolism (Formation/Degradation) of AlaGlyLys (ALAGLYLYSr)
   2 H2O + Alanyl-Glycyl-Lysine <=> alanine + glycine + lysine  (cytosol)

5. Metabolism (Formation/Degradation) of AlaHisAla (ALAHISALAr)
   2 H2O + Alanyl-Histidyl-Alanine <=> 2 alanine + histidine  (cytosol)

6. Metabolism (Formation/Degradation) of AlaLysThr (ALALYSTHRr)
   2 H2O + Alanyl-Lysine-Threonine <=> alanine + lysine + threonine  (cytosol)

7. Metabolism (Formation/Degradation) of ArgAlaPhe (ARGALAPHEr)
   2 H2O + Arginyl-Alanine-Phenylalanine <=> alanine + arginine + phenylalanine  (cytosol)

8. Metabolism (Formation/Degradation) of ArgAlaThr (ARGALATHRr)
   2 H2O + Arginyl-Alanyl-Threonine <=> alanine + arginine + threonine  (cytosol)

9. Metabolism (Formation/Degradation) of AspAlaArg (ASPALAARGr)
   2 H2O + Asparaginyl-Alanyl-Arginine <=> alanine + arginine + aspartate  (cytosol)

10. Metabolism (Formation/Degradation) of GluTrpAla (GLUTRPALAr)
   2 H2O + Glutamyl-Tryptophanyl-Alanine <=> alanine + glutamate + tryptophan  (cytosol)

11. Metabolism (Formation/Degradation) of HisGlnAla (HISGLNALAr)
   2 H2O + Histidyl-Glutaminyl-Alanine <=> alanine + glutamine + histidine  (cytosol)

12. Metabolism (Formation/Degradation) of HisLysAla (HISLYSALAr)
   2 H2O + Histidyl-Lysyl-Alanine <=> alanine + histidine + lysine  (cytosol)

13. Metabolism (Formation/Degradation) of LeuAlaArg (LEUALAARGr)
   2 H2O + Leucyl-Alanyl-Arginine <=> alanine + arginine + leucine  (cytosol)

14. Metabolism (Formation/Degradation) of PheLysAla (PHELYSALAr)
   2 H2O + Phenylalanyl-Lysyl-Alanine <=> alanine + lysine + phenylalanine  (cytosol)

15. Metabolism (Formation/Degradation) of SerArgAla (SERARGALAr)
   2 H2O + Seryl-Arginyl-Alanine <=> alanine + arginine + serine  (cytosol)

16. Metabolism (Formation/Degradation) of TrpAlaPro (TRPALAPROr)
   2 H2O + Tryptophanyl-Alanyl-Proline <=> alanine + proline + tryptophan  (cytosol)

17. Metabolism (Formation/Degradation) of TrpArgAla (TRPARGALAr)
   2 H2O + Tryptophanyl-Arginyl-Alanine <=> alanine + arginine + tryptophan  (cytosol)

18. Metabolism (Formation/Degradation) of TyrAla (TYRALAr)
   H2O + Tyrosyl-Alanine <=> alanine + tyrosine  (cytosol)

19. Metabolism (Formation/Degradation) of TyrAlaPhe (TYRALAPHEr)
   2 H2O + Tyrosyl-Alaninyl-Phenylalanine <=> alanine + phenylalanine + tyrosine  (cytosol)

20. Metabolism (Formation/Degradation) of ArgLeuPhe (ARGLEUPHEr)
   2 H2O + Arginyl-Leucyl-Phenylalanine <=> arginine + leucine + phenylalanine  (cytosol)

21. Metabolism (Formation/Degradation) of ArgAlaAla (ARGALAALAr)
   arginine + D-alanyl-D-alanine <=> H2O + Arginyl-Alanyl-Alanine  (cytosol)

22. Metabolism (Formation/Degradation) of ArgArg (ARGARGr)
   H2O + Arginyl-Arginine <=> 2 arginine  (cytosol)

23. Metabolism (Formation/Degradation) of ArgArgLys (ARGARGLYSr)
   2 H2O + Arginyl-Arginyl-Lysine <=> 2 arginine + lysine  (cytosol)

24. Metabolism (Formation/Degradation) of ArgArgMet (ARGARGMETr)
   2 H2O + Arginyl-Arginyl-Metheonine <=> 2 arginine + methionine  (cytosol)

25. Metabolism (Formation/Degradation) of ArgCysGly (ARGCYSGLYr)
   2 H2O + Arginyl-Cystinyl-Glycine <=> arginine + cysteine + glycine  (cytosol)

26. Metabolism (Formation/Degradation) of ArgCysSer (ARGCYSSERr)
   2 H2O + Arginyl-Cystinyl-Serine <=> arginine + cysteine + serine  (cytosol)

27. Metabolism (Formation/Degradation) of ArgGluGlu (ARGGLUGLUr)
   2 H2O + Arginyl-Glutamyl-Glutamate <=> arginine + 2 glutamate  (cytosol)

28. Metabolism (Formation/Degradation) of ArgGluPro (ARGGLUPROr)
   2 H2O + Arginyl-Glutamyl-Proline <=> arginine + glutamate + proline  (cytosol)

29. Metabolism (Formation/Degradation) of ArgGlyGly (ARGGLYGLYr)
   arginine + Glycyl-Glycine <=> H2O + Arginyl-Glycyl-Glycine  (cytosol)

30. Metabolism (Formation/Degradation) of ArgHisThr (ARGHISTHRr)
   2 H2O + Arginyl-Histidyl-Threonine <=> arginine + histidine + threonine  (cytosol)

31. Metabolism (Formation/Degradation) of ArgLysAsp (ARGLYSASPr)
   2 H2O + Arginyl-Lysyl-Aspartate <=> arginine + aspartate + lysine  (cytosol)

32. Metabolism (Formation/Degradation) of ArgPheArg (ARGPHEARGr)
   2 H2O + Arginyl-Phenylalanine-Arginine <=> 2 arginine + phenylalanine  (cytosol)

33. Metabolism (Formation/Degradation) of ArgProMet (ARGPROMETr)
   2 H2O + Arginyl-Prolyl-Methionine <=> arginine + methionine + proline  (cytosol)

34. Metabolism (Formation/Degradation) of ArgProThr (ARGPROTHRr)
   2 H2O + Arginyl-Prolyl-Threonine <=> arginine + proline + threonine  (cytosol)

35. Metabolism (Formation/Degradation) of ArgSerSer (ARGSERSERr)
   2 H2O + Arginyl-Seryl-Serine <=> arginine + 2 serine  (cytosol)

36. Metabolism (Formation/Degradation) of ArgtyrVal (ARGTYRVALr)
   2 H2O + Argtyrval <=> arginine + tyrosine + valine  (cytosol)

37. Metabolism (Formation/Degradation) of ArgValCys (ARGVALCYSr)
   2 H2O + Arginyl-Valyl-Cysteine <=> arginine + cysteine + valine  (cytosol)

38. Metabolism (Formation/Degradation) of ArgValTrp (ARGVALTRPr)
   2 H2O + Arginyl-Valyl-Tryptophan <=> arginine + tryptophan + valine  (cytosol)

39. Metabolism (Formation/Degradation) of AsnAsnArg (ASNASNARGr)
   2 H2O + Asparaginyl-Asparaginyl-Arginine <=> arginine + 2 asparagine  (cytosol)

40. Metabolism (Formation/Degradation) of GluArgLeu (GLUARGLEUr)
   2 H2O + Glutaminyl-Arginyl-Leucine <=> arginine + glutamate + leucine  (cytosol)

41. Metabolism (Formation/Degradation) of HisArgCys (HISARGCYSr)
   2 H2O + Histidyl-Arginyl-Cysteine <=> arginine + cysteine + histidine  (cytosol)

42. Metabolism (Formation/Degradation) of HisArgSer (HISARGSERr)
   2 H2O + Histidyl-Arginyl-Serine <=> arginine + histidine + serine  (cytosol)

43. Metabolism (Formation/Degradation) of HisPheArg (HISPHEARGr)
   2 H2O + Histidyl-Phenylalanyl-Arginine <=> arginine + histidine + phenylalanine  (cytosol)

44. Metabolism (Formation/Degradation) of IleArgIle (ILEARGILEr)
   2 H2O + Isoleucyl-Arginyl-Isoleucine <=> arginine + 2 isoleucine  (cytosol)

45. Metabolism (Formation/Degradation) of IleGlyArg (ILEGLYARGr)
   2 H2O + Isolecyl-Glycyl-Arginine <=> arginine + glycine + isoleucine  (cytosol)

46. Metabolism (Formation/Degradation) of IleSerArg (ILESERARGr)
   2 H2O + Isolecyl-Seryl-Arginine <=> arginine + isoleucine + serine  (cytosol)

47. Metabolism (Formation/Degradation) of LeuProArg (LEUPROARGr)
   2 H2O + Leucyl-Prolyl-Arginine <=> arginine + leucine + proline  (cytosol)

48. Metabolism (Formation/Degradation) of LeuTrpArg (LEUTRPARGr)
   2 H2O + Leucyl-Tryptophanyl-Arginine <=> arginine + leucine + tryptophan  (cytosol)

49. Metabolism (Formation/Degradation) of LysArgLeu (LYSARGLEUr)
   H+ + 2 H2O + Lysyl-Arginyl-Leucine <=> arginine + leucine + lysine  (cytosol)

50. Metabolism (Formation/Degradation) of LysTrpArg (LYSTRPARGr)
   2 H2O + Lysyl-Tryptophanyl-Arginine <=> arginine + lysine + tryptophan  (cytosol)

51. Metabolism (Formation/Degradation) of MetArgLeu (METARGLEUr)
   2 H2O + Methionyl-Arginyl-Leucine <=> arginine + leucine + methionine  (cytosol)

52. Metabolism (Formation/Degradation) of MetGlyArg (METGLYARGr)
   2 H2O + Methionyl-Glycyl-Arginine <=> arginine + glycine + methionine  (cytosol)

53. Metabolism (Formation/Degradation) of MetPheArg (METPHEARGr)
   2 H2O + Methionyl-Phenylalanyl-Arginine <=> arginine + methionine + phenylalanine  (cytosol)

54. Metabolism (Formation/Degradation) of PheProArg (PHEPROARGr)
   2 H2O + Phenylalanyl-Prolyl-Arginine <=> arginine + phenylalanine + proline  (cytosol)

55. Metabolism (Formation/Degradation) of ProArgAsp (PROARGASPr)
   2 H2O + Prolyl-Arginyl-Aspartate <=> arginine + aspartate + proline  (cytosol)

56. Metabolism (Formation/Degradation) of ProArgCys (PROARGCYSr)
   2 H2O + Prolyl-Arginyl-Cysteine <=> arginine + cysteine + proline  (cytosol)

57. Metabolism (Formation/Degradation) of ProLeuArg (PROLEUARGr)
   2 H2O + Prolyl-Leucyl-Arginine <=> arginine + leucine + proline  (cytosol)

58. Metabolism (Formation/Degradation) of ProProArg (PROPROARGr)
   2 H2O + Prolyl-Prolyl-Arginine <=> arginine + 2 proline  (cytosol)

59. Metabolism (Formation/Degradation) of SerArgTrp (SERARGTRPr)
   2 H2O + Seryl-Arginyl-Tryptophan <=> arginine + serine + tryptophan  (cytosol)

60. Metabolism (Formation/Degradation) of SerCysArg (SERCYSARGr)
   2 H2O + Seryl-Cysteinyl-Arginine <=> arginine + cysteine + serine  (cytosol)

61. Metabolism (Formation/Degradation) of ThrArgtyr (THRARGTYRr)
   2 H2O + Threonyl-Arginyl-Tyrosine <=> arginine + threonine + tyrosine  (cytosol)

62. Metabolism (Formation/Degradation) of ThrIleArg (THRILEARGr)
   2 H2O + Threonyl-Isoleucyl-Arginine <=> arginine + isoleucine + threonine  (cytosol)

63. Metabolism (Formation/Degradation) of ThrMetArg (THRMETARGr)
   2 H2O + Threonyl-Methionyl-Arginine <=> arginine + methionine + threonine  (cytosol)

64. Metabolism (Formation/Degradation) of ThrPheArg (THRPHEARGr)
   2 H2O + Threonyl-Phenylalanyl-Arginine <=> arginine + phenylalanine + threonine  (cytosol)

65. Metabolism (Formation/Degradation) of ThrSerArg (THRSERARGr)
   2 H2O + Threonyl-Seryl-Arginine <=> arginine + serine + threonine  (cytosol)

66. Metabolism (Formation/Degradation) of ThrThrArg (THRTHRARGr)
   2 H2O + Threonyl-Threonyl-Arginine <=> arginine + 2 threonine  (cytosol)

67. Metabolism (Formation/Degradation) of TrpMetArg (TRPMETARGr)
   2 H2O + Tryptophanyl-Methionyl-Arginine <=> arginine + methionine + tryptophan  (cytosol)

68. Metabolism (Formation/Degradation) of TyrArgGlu (TYRARGGLUr)
   2 H2O + Tyrosyl-Arginyl-Glutamate <=> arginine + glutamate + tyrosine  (cytosol)

69. Metabolism (Formation/Degradation) of TyrArgSer (TYRARGSERr)
   2 H2O + Tyrosyl-Arginyl-Serine <=> arginine + serine + tyrosine  (cytosol)

70. Metabolism (Formation/Degradation) of TyrAspArg (TYRASPARGr)
   2 H2O + Tyrosyl-Aspartyl-Arginine <=> arginine + aspartate + tyrosine  (cytosol)

71. Metabolism (Formation/Degradation) of TyrLeuArg (TYRLEUARGr)
   2 H2O + Tyrosyl-Leucyl-Arginine <=> arginine + leucine + tyrosine  (cytosol)

72. Metabolism (Formation/Degradation) of ValArgGly (VALARGGLYr)
   2 H2O + Valyl-Arginyl-Glycine <=> arginine + glycine + valine  (cytosol)

73. Metabolism (Formation/Degradation) of ValPheArg (VALPHEARGr)
   2 H2O + Valyl-Phenylalanyl-Arginine <=> arginine + phenylalanine + valine  (cytosol)

74. Metabolism (Formation/Degradation) of ValSerArg (VALSERARGr)
   2 H2O + Valyl-Seryl-Arginine <=> arginine + serine + valine  (cytosol)

75. Metabolism (Formation/Degradation) of CysSerMet (CYSSERMETr)
   2 H2O + Cystyl-Seryl-Methionine <=> cysteine + methionine + serine  (cytosol)

76. Metabolism (Formation/Degradation) of AsnCysCys (ASNCYSCYSr)
   2 H2O + Asparaginyl-Cysteinyl-Cysteine <=> asparagine + 2 cysteine  (cytosol)

77. Metabolism (Formation/Degradation) of AsnMetPro (ASNMETPROr)
   2 H2O + Asparaginyl-Methionyl-Proline <=> asparagine + methionine + proline  (cytosol)

78. Metabolism (Formation/Degradation) of AsnPheAsp (ASNPHEASPr)
   2 H2O + Asparaginyl-Phenylalanyl-Aspartate <=> asparagine + aspartate + phenylalanine  (cytosol)

79. Metabolism (Formation/Degradation) of AsnPheCys (ASNPHECYSr)
   2 H2O + Asparaginyl-Phenylalanyl-Cysteine <=> asparagine + cysteine + phenylalanine  (cytosol)

80. Metabolism (Formation/Degradation) of AsntyrGly (ASNTYRGLYr)
   2 H2O + Asparaginyl-Tyrosyl-Glycine <=> asparagine + glycine + tyrosine  (cytosol)

81. Metabolism (Formation/Degradation) of AsntyrPhe (ASNTYRPHEr)
   2 H2O + Asparaginyl-Tyrosyl-Phenylalanine <=> asparagine + phenylalanine + tyrosine  (cytosol)

82. Metabolism (Formation/Degradation) of AsntyrThr (ASNTYRTHRr)
   2 H2O + Asparaginyl-Tyrosyl-Threonine <=> asparagine + threonine + tyrosine  (cytosol)

83. Metabolism (Formation/Degradation) of AspAsnGlu (ASPASNGLUr)
   2 H2O + Aspartyl-Asparaginyl-Glutamate <=> asparagine + aspartate + glutamate  (cytosol)

84. Metabolism (Formation/Degradation) of AspValAsn (ASPVALASNr)
   2 H2O + Aspartyl-Valyl-Asparagine <=> asparagine + aspartate + valine  (cytosol)

85. Metabolism (Formation/Degradation) of CysAsnMet (CYSASNMETr)
   2 H2O + Cystyl-Asparaginyl-Methionine <=> asparagine + cysteine + methionine  (cytosol)

86. Metabolism (Formation/Degradation) of CystyrAsn (CYSTYRASNr)
   2 H2O + Cystyl-Tyrosyl-Asparagine <=> asparagine + cysteine + tyrosine  (cytosol)

87. Metabolism (Formation/Degradation) of GlnAsnGln (GLNASNGLNr)
   2 H2O + Glutaminyl-Asparaginyl-Glutamine <=> asparagine + 2 glutamine  (cytosol)

88. Metabolism (Formation/Degradation) of GluAsnLeu (GLUASNLEUr)
   2 H2O + Glutaminyl-Asparaginyl-Leucine <=> asparagine + glutamate + leucine  (cytosol)

89. Metabolism (Formation/Degradation) of GlyHisAsn (GLYHISASNr)
   2 H2O + Glycyl-Histidyl-Asparagine <=> asparagine + glycine + histidine  (cytosol)

90. Metabolism (Formation/Degradation) of IleAsnHis (ILEASNHISr)
   2 H2O + Isoleucyl-Asparaginyl-Histidine <=> asparagine + histidine + isoleucine  (cytosol)

91. Metabolism (Formation/Degradation) of LeuAsnAsp (LEUASNASPr)
   2 H2O + Leucyl-Asparaginyl-Aspartate <=> asparagine + aspartate + leucine  (cytosol)

92. Metabolism (Formation/Degradation) of MetAsntyr (METASNTYRr)
   2 H2O + Methionyl-Asparaginyl-Tyrosine <=> asparagine + methionine + tyrosine  (cytosol)

93. Metabolism (Formation/Degradation) of PheAsnMet (PHEASNMETr)
   2 H2O + Phenylalanyl-Asparaginyl-Methionine <=> asparagine + methionine + phenylalanine  (cytosol)

94. Metabolism (Formation/Degradation) of PhePheAsn (PHEPHEASNr)
   2 H2O + Phenylalanyl-Phenylalaninyl-Asparagine <=> asparagine + 2 phenylalanine  (cytosol)

95. Metabolism (Formation/Degradation) of ProAsnCys (PROASNCYSr)
   2 H2O + Prolyl-Asparaginyl-Cysteine <=> asparagine + cysteine + proline  (cytosol)

96. Metabolism (Formation/Degradation) of ThrAsntyr (THRASNTYRr)
   2 H2O + Threonyl-Asparaginyl-Tyrosine <=> asparagine + threonine + tyrosine  (cytosol)

97. Metabolism (Formation/Degradation) of ValHisAsn (VALHISASNr)
   2 H2O + Valyl-Histidyl-Asparagine <=> asparagine + histidine + valine  (cytosol)

98. Metabolism (Formation/Degradation) of AspHisCys (ASPHISCYSr)
   2 H2O + Aspartyl-Histidyl-Cysteine <=> aspartate + cysteine + histidine  (cytosol)

99. Metabolism (Formation/Degradation) of AspGlu (ASPGLUr)
   H2O + Aspartyl-Glutamate <=> aspartate + glutamate  (cytosol)

100. Metabolism (Formation/Degradation) of AspGluPro (ASPGLUPROr)
   2 H2O + Aspartyl-Glutamyl-Proline <=> aspartate + glutamate + proline  (cytosol)

101. Metabolism (Formation/Degradation) of AspGluTrp (ASPGLUTRPr)
   2 H2O + Aspartyl-Glutamyl-Tryptophan <=> aspartate + glutamate + tryptophan  (cytosol)

102. Metabolism (Formation/Degradation) of AspHisPro (ASPHISPROr)
   2 H2O + Aspartyl-Histidyl-Proline <=> aspartate + histidine + proline  (cytosol)

103. Metabolism (Formation/Degradation) of AspLysGlu (ASPLYSGLUr)
   2 H2O + Aspartyl-Lysyl-Glutamate <=> aspartate + glutamate + lysine  (cytosol)

104. Metabolism (Formation/Degradation) of AspLysHis (ASPLYSHISr)
   2 H2O + Aspartyl-Lysyl-Histidine <=> aspartate + histidine + lysine  (cytosol)

105. Metabolism (Formation/Degradation) of AspMetAsp (ASPMETASPr)
   2 H2O + Aspartyl-Methionyl-Aspartate <=> 2 aspartate + methionine  (cytosol)

106. Metabolism (Formation/Degradation) of AspProLys (ASPPROLYSr)
   2 H2O + Aspartyl-Prolyl-Lysine <=> aspartate + lysine + proline  (cytosol)

107. Metabolism (Formation/Degradation) of CysAspPhe (CYSASPPHEr)
   2 H2O + Cystyl-Aspartyl-Phenylalanine <=> aspartate + cysteine + phenylalanine  (cytosol)

108. Metabolism (Formation/Degradation) of HisAsp (HISASPr)
   H2O + Histidyl-Aspartate <=> aspartate + histidine  (cytosol)

109. Metabolism (Formation/Degradation) of IleAsp (ILEASPr)
   H2O + Isolecyl-Aspartate <=> aspartate + isoleucine  (cytosol)

110. Metabolism (Formation/Degradation) of LeuAspLys (LEUASPLYSr)
   2 H2O + Leucyl-Aspartyl-Lysine <=> aspartate + leucine + lysine  (cytosol)

111. Metabolism (Formation/Degradation) of PheAsp (PHEASPr)
   H2O + Phenylalanyl-Aspartate <=> aspartate + phenylalanine  (cytosol)

112. Metabolism (Formation/Degradation) of PheLeuAsp (PHELEUASPr)
   2 H2O + Phenylalanyl-Leucyl-Aspartate <=> aspartate + leucine + phenylalanine  (cytosol)

113. Metabolism (Formation/Degradation) of TrpAspAsp (TRPASPASPr)
   2 H2O + Tryptophanyl-Aspartyl-Aspartate <=> 2 aspartate + tryptophan  (cytosol)

114. Metabolism (Formation/Degradation) of TrpValAsp (TRPVALASPr)
   2 H2O + Tryptophanyl-Valyl-Aspartate <=> aspartate + tryptophan + valine  (cytosol)

115. Metabolism (Formation/Degradation) of TrpGlyAsp (TRPGLYASPr)
   2 H2O + Tryptophanyl-Glycyl-Aspartate <=> aspartate + glycine + tryptophan  (cytosol)

116. Metabolism (Formation/Degradation) of GlyHisLys (GLYHISLYSr)
   2 H2O + Glycyl-Histidyl-Lysine <=> glycine + histidine + lysine  (cytosol)

117. Metabolism (Formation/Degradation) of GlyLysCys (GLYLYSCYSr)
   2 H2O + Glycyl-Lysyl-Cysteine <=> cysteine + glycine + lysine  (cytosol)

118. Metabolism (Formation/Degradation) of CysCys (CYSCYSr)
   H2O + Cystyl-Cysteine <=> 2 cysteine  (cytosol)

119. Metabolism (Formation/Degradation) of CysGlnMet (CYSGLNMETr)
   2 H2O + Cystyl-Glutaminyl-Methionine <=> cysteine + glutamine + methionine  (cytosol)

120. Metabolism (Formation/Degradation) of CysGluHis (CYSGLUHISr)
   2 H2O + Cystyl-Glutamyl-Histidine <=> cysteine + glutamate + histidine  (cytosol)

121. Metabolism (Formation/Degradation) of CysGluTrp (CYSGLUTRPr)
   2 H2O + Cystyl-Glutamyl-Tryptophan <=> cysteine + glutamate + tryptophan  (cytosol)

122. Metabolism (Formation/Degradation) of CysLeuThr (CYSLEUTHRr)
   2 H2O + Cystyl-Leucyl-Threonine <=> cysteine + leucine + threonine  (cytosol)

123. Metabolism (Formation/Degradation) of HisCysCys (HISCYSCYSr)
   2 H2O + Histidyl-Cystyl-Cysteine <=> 2 cysteine + histidine  (cytosol)

124. Metabolism (Formation/Degradation) of LysCysHis (LYSCYSHISr)
   2 H2O + Lysyl-Cysteinyl-Histidine <=> cysteine + histidine + lysine  (cytosol)

125. Metabolism (Formation/Degradation) of ProCys (PROCYSr)
   H2O + Prolyl-Cysteine <=> cysteine + proline  (cytosol)

126. Metabolism (Formation/Degradation) of TyrCysGly (TYRCYSGLYr)
   2 H2O + Tyrosyl-Cysteinyl-Glycine <=> cysteine + glycine + tyrosine  (cytosol)

127. Metabolism (Formation/Degradation) of TyrCysThr (TYRCYSTHRr)
   2 H2O + Tyrosyl-Cysteinyl-Threonine <=> cysteine + threonine + tyrosine  (cytosol)

128. Metabolism (Formation/Degradation) of GluThr (GLUTHRr)
   H2O + Glutamyl-Threonine <=> glutamate + threonine  (cytosol)

129. Metabolism (Formation/Degradation) of GlnProGlu (GLNPROGLUr)
   2 H2O + Glutaminyl-Prolyl-Glutamate <=> glutamate + glutamine + proline  (cytosol)

130. Metabolism (Formation/Degradation) of GlnTrpGlu (GLNTRPGLUr)
   2 H2O + Glutaminyl-Tryptophanyl-Glutamate <=> glutamate + glutamine + tryptophan  (cytosol)

131. Metabolism (Formation/Degradation) of GluGlu (GLUGLUr)
   H2O + Glutamyl-Glutamate <=> 2 glutamate  (cytosol)

132. Metabolism (Formation/Degradation) of GluIleLys (GLUILELYSr)
   2 H2O + Glutamyl-Isoleucyl-Lysine <=> glutamate + isoleucine + lysine  (cytosol)

133. Metabolism (Formation/Degradation) of GluLeu (GLULEUr)
   H2O + Glutamyl-Leucine <=> glutamate + leucine  (cytosol)

134. Metabolism (Formation/Degradation) of GluMet (GLUMETr)
   H2O + Glutamyl-Methionine <=> glutamate + methionine  (cytosol)

135. Metabolism (Formation/Degradation) of GluMetHis (GLUMETHISr)
   2 H2O + Glutamyl-Methioninyl-Histidine <=> glutamate + histidine + methionine  (cytosol)

136. Metabolism (Formation/Degradation) of GluThrLys (GLUTHRLYSr)
   2 H2O + Glutamyl-Threonyl-Lysine <=> glutamate + lysine + threonine  (cytosol)

137. Metabolism (Formation/Degradation) of HisGlu (HISGLUr)
   H2O + Histidyl-Glutamate <=> glutamate + histidine  (cytosol)

138. Metabolism (Formation/Degradation) of HisGluGln (HISGLUGLNr)
   2 H2O + Histidyl-Glutamyl-Glutamine <=> glutamate + glutamine + histidine  (cytosol)

139. Metabolism (Formation/Degradation) of HisLysGlu (HISLYSGLUr)
   2 H2O + Histidyl-Lysyl-Glutamate <=> glutamate + histidine + lysine  (cytosol)

140. Metabolism (Formation/Degradation) of IleGlnGlu (ILEGLNGLUr)
   2 H2O + Isolecyl-Glutaminyl-Glutamate <=> glutamate + glutamine + isoleucine  (cytosol)

141. Metabolism (Formation/Degradation) of LysGluGlu (LYSGLUGLUr)
   2 H2O + Lysyl-Glutamyl-Glutamate <=> 2 glutamate + lysine  (cytosol)

142. Metabolism (Formation/Degradation) of ProGluLys (PROGLULYSr)
   2 H2O + Prolyl-Glutamatsyl-Lysine <=> glutamate + lysine + proline  (cytosol)

143. Metabolism (Formation/Degradation) of SerGlyGlu (SERGLYGLUr)
   2 H2O + Seryl-Glycyl-Glutamate <=> glutamate + glycine + serine  (cytosol)

144. Metabolism (Formation/Degradation) of ThrGlnGlu (THRGLNGLUr)
   2 H2O + Threonyl-Glutaminyl-Glutamate <=> glutamate + glutamine + threonine  (cytosol)

145. Metabolism (Formation/Degradation) of TrpGluGly (TRPGLUGLYr)
   2 H2O + Tryptophanyl-Glutamyl-Glycine <=> glutamate + glycine + tryptophan  (cytosol)

146. Metabolism (Formation/Degradation) of TrpGluLeu (TRPGLULEUr)
   2 H2O + Tryptophanyl-Glutamyl-Leucine <=> glutamate + leucine + tryptophan  (cytosol)

147. Metabolism (Formation/Degradation) of TrpGluPro (TRPGLUPROr)
   2 H2O + Tryptophanyl-Glutamyl-Proline <=> glutamate + proline + tryptophan  (cytosol)

148. Metabolism (Formation/Degradation) of TrpGlutyr (TRPGLUTYRr)
   2 H2O + Tryptophanyl-Glutamyl-Tyrosine <=> glutamate + tryptophan + tyrosine  (cytosol)

149. Metabolism (Formation/Degradation) of TrpThrGlu (TRPTHRGLUr)
   2 H2O + Tryptophanyl-Threonyl-Glutamate <=> glutamate + threonine + tryptophan  (cytosol)

150. Metabolism (Formation/Degradation) of TyrGlu (TYRGLUr)
   H2O + Tyrosyl-Glutamate <=> glutamate + tyrosine  (cytosol)

151. Metabolism (Formation/Degradation) of GlntyrLeu (GLNTYRLEUr)
   2 H2O + Glutaminyl-Tyrosyl-Leucine <=> glutamine + leucine + tyrosine  (cytosol)

152. Metabolism (Formation/Degradation) of GlnHisHis (GLNHISHISr)
   2 H2O + Glutaminyl-Histidyl-Histidine <=> glutamine + 2 histidine  (cytosol)

153. Metabolism (Formation/Degradation) of GlnHisLys (GLNHISLYSr)
   2 H2O + Glutaminyl-Histidyl-Lysine <=> glutamine + histidine + lysine  (cytosol)

154. Metabolism (Formation/Degradation) of GlnLysLys (GLNLYSLYSr)
   2 H2O + Glutaminyl-Lysyl-Lysine <=> glutamine + 2 lysine  (cytosol)

155. Metabolism (Formation/Degradation) of GlnLysTrp (GLNLYSTRPr)
   2 H2O + Glutaminyl-Lysyl-Tryptophan <=> glutamine + lysine + tryptophan  (cytosol)

156. Metabolism (Formation/Degradation) of HisMetGln (HISMETGLNr)
   2 H2O + Histidyl-Methionyl-Glutamine <=> glutamine + histidine + methionine  (cytosol)

157. Metabolism (Formation/Degradation) of LysGlnPhe (LYSGLNPHEr)
   2 H2O + Lysyl-Glutaminyl-Phenylalanine <=> glutamine + lysine + phenylalanine  (cytosol)

158. Metabolism (Formation/Degradation) of MetGlntyr (METGLNTYRr)
   2 H2O + Methionyl-Glutaminyl-Tyrosine <=> glutamine + methionine + tyrosine  (cytosol)

159. Metabolism (Formation/Degradation) of PheGlnPhe (PHEGLNPHEr)
   2 H2O + Phenylalanyl-Glutaminyl-Phenylalanine <=> glutamine + 2 phenylalanine  (cytosol)

160. Metabolism (Formation/Degradation) of PhetyrGln (PHETYRGLNr)
   2 H2O + Phenylalanyl-Tyrosinyl-Glutamine <=> glutamine + phenylalanine + tyrosine  (cytosol)

161. Metabolism (Formation/Degradation) of ProGlnPro (PROGLNPROr)
   2 H2O + Prolyl-Glutaminyl-Proline <=> glutamine + 2 proline  (cytosol)

162. Metabolism (Formation/Degradation) of ProValGln (PROVALGLNr)
   2 H2O + Prolyl-Valyl-Glutamine <=> glutamine + proline + valine  (cytosol)

163. Metabolism (Formation/Degradation) of ThrGlntyr (THRGLNTYRr)
   2 H2O + Threonyl-Glutaminyl-Tyrosine <=> glutamine + threonine + tyrosine  (cytosol)

164. Metabolism (Formation/Degradation) of TrpGlnGln (TRPGLNGLNr)
   2 H2O + Tryptophanyl-Glutaminyl-Glutamine <=> 2 glutamine + tryptophan  (cytosol)

165. Metabolism (Formation/Degradation) of TrptyrGln (TRPTYRGLNr)
   2 H2O + Tryptophanyl-Tyrosyl-Glutamine <=> glutamine + tryptophan + tyrosine  (cytosol)

166. Metabolism (Formation/Degradation) of HisTrpHis (HISTRPHISr)
   2 H2O + Histidyl-Tryptophanyl-Histidine <=> 2 histidine + tryptophan  (cytosol)

167. Metabolism (Formation/Degradation) of GlyValHis (GLYVALHISr)
   2 H2O + Glycyl-Valyl-Histidine <=> glycine + histidine + valine  (cytosol)

168. Metabolism (Formation/Degradation) of GlyLysPhe (GLYLYSPHEr)
   2 H2O + Glycyl-Lysyl-Phenylalanine <=> glycine + lysine + phenylalanine  (cytosol)

169. Metabolism (Formation/Degradation) of GlytyrLys (GLYTYRLYSr)
   2 H2O + Glycyl-Tyrosyl-Lysine <=> glycine + lysine + tyrosine  (cytosol)

170. Metabolism (Formation/Degradation) of HisGlyLys (HISGLYLYSr)
   2 H2O + Histidyl-Lysyl-Lysine <=> glycine + histidine + lysine  (cytosol)

171. Metabolism (Formation/Degradation) of TrpGlyVal (TRPGLYVALr)
   2 H2O + Tryptophanyl-Glycyl-Valine <=> glycine + tryptophan + valine  (cytosol)

172. Metabolism (Formation/Degradation) of IleTrptyr (ILETRPTYRr)
   2 H2O + Isolecyl-Tryptophanyl-Tyrosine <=> isoleucine + tryptophan + tyrosine  (cytosol)

173. Metabolism (Formation/Degradation) of HisLysIle (HISLYSILEr)
   2 H2O + Histidyl-Lysyl-Isoleucine <=> histidine + isoleucine + lysine  (cytosol)

174. Metabolism (Formation/Degradation) of HisHisLys (HISHISLYSr)
   2 H2O + Histidyl-Histidyl-Lysine <=> 2 histidine + lysine  (cytosol)

175. Metabolism (Formation/Degradation) of HisLysThr (HISLYSTHRr)
   2 H2O + Histidyl-Lysyl-Threonine <=> histidine + lysine + threonine  (cytosol)

176. Metabolism (Formation/Degradation) of HisLysVal (HISLYSVALr)
   2 H2O + Histidyl-Lysyl-Valine <=> histidine + lysine + valine  (cytosol)

177. Metabolism (Formation/Degradation) of HisMet (HISMETr)
   H2O + Histidyl-Methionine <=> histidine + methionine  (cytosol)

178. Metabolism (Formation/Degradation) of HisProLys (HISPROLYSr)
   2 H2O + Histidyl-Prolyl-Lysine <=> histidine + lysine + proline  (cytosol)

179. Metabolism (Formation/Degradation) of MetHisLys (METHISLYSr)
   2 H2O + Methionyl-Histidyl-Lysine <=> histidine + lysine + methionine  (cytosol)

180. Metabolism (Formation/Degradation) of PheLeuHis (PHELEUHISr)
   2 H2O + Phenylalanyl-Leucyl-Histidine <=> histidine + leucine + phenylalanine  (cytosol)

181. Metabolism (Formation/Degradation) of ProHis (PROHISr)
   H2O + Prolyl-Histidine <=> histidine + proline  (cytosol)

182. Metabolism (Formation/Degradation) of ProHistyr (PROHISTYRr)
   2 H2O + Prolyl-Histidyl-Tyrosine <=> H+ + histidine + proline + tyrosine  (cytosol)

183. Metabolism (Formation/Degradation) of SerLysHis (SERLYSHISr)
   2 H2O + Seryl-Lysyl-Histidine <=> histidine + lysine + serine  (cytosol)

184. Metabolism (Formation/Degradation) of SerTrpHis (SERTRPHISr)
   2 H2O + Seryl-Tryptophanyl-Histidine <=> histidine + serine + tryptophan  (cytosol)

185. Metabolism (Formation/Degradation) of ThrHisHis (THRHISHISr)
   2 H2O + Threonyl-Histidinyl-Histidine <=> 2 histidine + threonine  (cytosol)

186. Metabolism (Formation/Degradation) of TrpHisMet (TRPHISMETr)
   2 H2O + Tryptophanyl-Histidyl-Methionine <=> histidine + methionine + tryptophan  (cytosol)

187. Metabolism (Formation/Degradation) of MetMetIle (METMETILEr)
   2 H2O + Methionyl-Methionyl-Isoleucine <=> isoleucine + 2 methionine  (cytosol)

188. Metabolism (Formation/Degradation) of IleProLys (ILEPROLYSr)
   2 H2O + Isolecyl-Prolyl-Lysine <=> isoleucine + lysine + proline  (cytosol)

189. Metabolism (Formation/Degradation) of LysPheIle (LYSPHEILEr)
   2 H2O + Lysyl-Phenylalanyl-Isoleucine <=> isoleucine + lysine + phenylalanine  (cytosol)

190. Metabolism (Formation/Degradation) of LystyrIle (LYSTYRILEr)
   2 H2O + Lysyl-Tyrosyl-Isoleucine <=> isoleucine + lysine + tyrosine  (cytosol)

191. Metabolism (Formation/Degradation) of TrpIleLys (TRPILELYSr)
   2 H2O + Tryptophanyl-Isoleucyl-Lysine <=> isoleucine + lysine + tryptophan  (cytosol)

192. Metabolism (Formation/Degradation) of TrpIleTrp (TRPILETRPr)
   2 H2O + Tryptophanyl-Isoleucyl-Tryptophan <=> isoleucine + 2 tryptophan  (cytosol)

193. Metabolism (Formation/Degradation) of TrpThrIle (TRPTHRILEr)
   2 H2O + Tryptophanyl-Threonyl-Isoleucine <=> isoleucine + threonine + tryptophan  (cytosol)

194. Metabolism (Formation/Degradation) of PhePheThr (PHEPHETHRr)
   2 H2O + Phenylalanyl-Phenylalaninyl-Threonine <=> 2 phenylalanine + threonine  (cytosol)

195. Metabolism (Formation/Degradation) of LysValPhe (LYSVALPHEr)
   2 H2O + Lysyl-Valyl-Phenylalanine <=> lysine + phenylalanine + valine  (cytosol)

196. Metabolism (Formation/Degradation) of LysLysLys (LYSLYSLYSr)
   2 H2O + Lysyl-Lysyl-Lysine <=> 3 lysine  (cytosol)

197. Metabolism (Formation/Degradation) of LysValTrp (LYSVALTRPr)
   2 H2O + Lysyl-Valyl-Tryptophan <=> lysine + tryptophan + valine  (cytosol)

198. Metabolism (Formation/Degradation) of PheLysPro (PHELYSPROr)
   2 H2O + Phenylalanyl-Lysyl-Proline <=> lysine + phenylalanine + proline  (cytosol)

199. Metabolism (Formation/Degradation) of PheThrLys (PHETHRLYSr)
   2 H2O + Phenylalanyl-Threonyl-Lysine <=> lysine + phenylalanine + threonine  (cytosol)

200. Metabolism (Formation/Degradation) of PhetyrLys (PHETYRLYSr)
   2 H2O + Phenylalanyl-Tyrosinyl-Lysine <=> lysine + phenylalanine + tyrosine  (cytosol)

201. Metabolism (Formation/Degradation) of ProLysPro (PROLYSPROr)
   2 H2O + Prolyl-Lysyl-Proline <=> lysine + 2 proline  (cytosol)

202. Metabolism (Formation/Degradation) of ProTrpLys (PROTRPLYSr)
   2 H2O + Prolyl-Tryptophanyl-Lysine <=> lysine + proline + tryptophan  (cytosol)

203. Metabolism (Formation/Degradation) of SerPheLys (SERPHELYSr)
   2 H2O + Seryl-Phenylalanyl-Lysine <=> lysine + phenylalanine + serine  (cytosol)

204. Metabolism (Formation/Degradation) of TrpLys (TRPLYSr)
   H2O + Tryptophanyl-Lysine <=> lysine + tryptophan  (cytosol)

205. Metabolism (Formation/Degradation) of ValLystyr (VALLYSTYRr)
   2 H2O + Valyl-Lysyl-Tyrosine <=> lysine + tyrosine + valine  (cytosol)

206. Metabolism (Formation/Degradation) of Leutyrtyr (LEUTYRTYRr)
   2 H2O + Leucyl-Tyrosyl-Tyrosine <=> leucine + 2 tyrosine  (cytosol)

207. Metabolism (Formation/Degradation) of LeuLeuTrp (LEULEUTRPr)
   2 H2O + Leucyl-Leucyl-Tryptophan <=> 2 leucine + tryptophan  (cytosol)

208. Metabolism (Formation/Degradation) of LeuPro (LEUPROr)
   H2O + Leucyl-Proline <=> leucine + proline  (cytosol)

209. Metabolism (Formation/Degradation) of LeuSerTrp (LEUSERTRPr)
   2 H2O + Leucyl-Seryl-Tryptophan <=> leucine + serine + tryptophan  (cytosol)

210. Metabolism (Formation/Degradation) of LeuTrp (LEUTRPr)
   H2O + Leucyl-Tryptophan <=> leucine + tryptophan  (cytosol)

211. Metabolism (Formation/Degradation) of LeuVal (LEUVALr)
   H2O + Leucyl-Valine <=> leucine + valine  (cytosol)

212. Metabolism (Formation/Degradation) of PheLeu (PHELEUr)
   H2O + Phenylalanyl-Leucine <=> leucine + phenylalanine  (cytosol)

213. Metabolism (Formation/Degradation) of PheTrpLeu (PHETRPLEUr)
   2 H2O + Phenylalanyl-Tryptophanyl-Leucine <=> leucine + phenylalanine + tryptophan  (cytosol)

214. Metabolism (Formation/Degradation) of TrpLeuVal (TRPLEUVALr)
   2 H2O + Tryptophanyl-Leucyl-Valine <=> leucine + tryptophan + valine  (cytosol)

215. Metabolism (Formation/Degradation) of TrpProLeu (TRPPROLEUr)
   2 H2O + Tryptophanyl-Prolyl-Leucine <=> leucine + proline + tryptophan  (cytosol)

216. Metabolism (Formation/Degradation) of ValLeuPhe (VALLEUPHEr)
   2 H2O + Valyl-Leucyl-Phenylalanine <=> leucine + phenylalanine + valine  (cytosol)

217. Metabolism (Formation/Degradation) of MetTrpPhe (METTRPPHEr)
   2 H2O + Methionyl-Tryptophanyl-Phenylalanine <=> methionine + phenylalanine + tryptophan  (cytosol)

218. Metabolism (Formation/Degradation) of ThrtyrMet (THRTYRMETr)
   2 H2O + Threonyl-Tyrosyl-Methionine <=> methionine + threonine + tyrosine  (cytosol)

219. Metabolism (Formation/Degradation) of TrpMetVal (TRPMETVALr)
   2 H2O + Tryptophanyl-Methionyl-Valine <=> methionine + tryptophan + valine  (cytosol)

220. Metabolism (Formation/Degradation) of TyrValMet (TYRVALMETr)
   2 H2O + Tyrosyl-Valyl-Methionine <=> methionine + tyrosine + valine  (cytosol)

221. Metabolism (Formation/Degradation) of Phetyr (PHETYRr)
   H2O + Phenylalanyl-Tyrosine <=> phenylalanine + tyrosine  (cytosol)

222. Metabolism (Formation/Degradation) of PhePhe (PHEPHEr)
   H2O + Phenylalanyl-Phenylalanine <=> 2 phenylalanine  (cytosol)

223. Metabolism (Formation/Degradation) of PheSerTrp (PHESERTRPr)
   2 H2O + Phenylalanyl-Seryl-Tryptophan <=> phenylalanine + serine + tryptophan  (cytosol)

224. Metabolism (Formation/Degradation) of ProPhe (PROPHEr)
   H2O + Prolyl-Phenylalanine <=> phenylalanine + proline  (cytosol)

225. Metabolism (Formation/Degradation) of TrpPhe (TRPPHEr)
   H2O + Tryptophanyl-Phenylalanine <=> phenylalanine + tryptophan  (cytosol)

226. Metabolism (Formation/Degradation) of TyrPhetyr (TYRPHETYRr)
   2 H2O + Tyrosyl-Phenylalanyl-Tyrosine <=> phenylalanine + 2 tyrosine  (cytosol)

227. Metabolism (Formation/Degradation) of TyrTrpPhe (TYRTRPPHEr)
   2 H2O + Tyrosyl-Tryptophanyl-Phenylalanine <=> phenylalanine + tryptophan + tyrosine  (cytosol)

228. Metabolism (Formation/Degradation) of ValTrpPhe (VALTRPPHEr)
   2 H2O + Valyl-Tryptophanyl-Phenylalanine <=> phenylalanine + tryptophan + valine  (cytosol)

229. Metabolism (Formation/Degradation) of ProTrpThr (PROTRPTHRr)
   2 H2O + Prolyl-Tryptophanyl-Threonine <=> proline + threonine + tryptophan  (cytosol)

230. Metabolism (Formation/Degradation) of ProProPro (PROPROPROr)
   2 H2O + Prolyl-Prolyl-Proline <=> 3 proline  (cytosol)

231. Metabolism (Formation/Degradation) of TrpProVal (TRPPROVALr)
   2 H2O + Tryptophanyl-Prolyl-Valine <=> proline + tryptophan + valine  (cytosol)

232. Metabolism (Formation/Degradation) of ValProTrp (VALPROTRPr)
   2 H2O + Valyl-Prolyl-Tryptophan <=> proline + tryptophan + valine  (cytosol)

233. Metabolism (Formation/Degradation) of TrpGlyLeu (TRPGLYLEUr)
   tryptophan + Glycylleucine <=> H2O + Tryptophanyl-Glycyl-Leucine  (cytosol)

234. Metabolism (Formation/Degradation) of TrpGlyPhe (TRPGLYPHEr)
   tryptophan + Glycyl-Phenylalanine <=> H2O + Tryptophanyl-Glycyl-Phenylalanine  (cytosol)

235. Metabolism (Formation/Degradation) of TrpProGly (TRPPROGLYr)
   tryptophan + L-Prolinylglycine <=> H+ + H2O + Tryptophanyl-Prolyl-Glycine  (cytosol)

236. Metabolism (Formation/Degradation) of TrpSertyr (TRPSERTYRr)
   2 H2O + Tryptophanyl-Seryl-Tyrosine <=> serine + tryptophan + tyrosine  (cytosol)

237. Metabolism (Formation/Degradation) of TrpThrtyr (TRPTHRTYRr)
   2 H2O + Tryptophanyl-Threonyl-Tyrosine <=> threonine + tryptophan + tyrosine  (cytosol)

238. Metabolism (Formation/Degradation) of TyrThr (TYRTHRr)
   H2O + Tyrosyl-Threonine <=> threonine + tyrosine  (cytosol)

239. Metabolism (Formation/Degradation) of Trptyrtyr (TRPTYRTYRr)
   2 H2O + Tryptophanyl-Tyrosyl-Tyrosine <=> tryptophan + 2 tyrosine  (cytosol)

240. Metabolism (Formation/Degradation) of ValTrpVal (VALTRPVALr)
   2 H2O + Valyl-Tryptophanyl-Valine <=> tryptophan + 2 valine  (cytosol)

241. Metabolism (Formation/Degradation) of ValVal (VALVALr)
   H2O + Valyl-Valine <=> 2 valine  (cytosol)

242. Metabolism (Formation/Degradation) of Tyrtyr (TYRTYRr)
   H2O + Tyrosyl-Tyrosine <=> 2 tyrosine  (cytosol)